Organism: Utricularia gibba
Source: MapMan bin assignment (PLAZA 5.0)

Genes assigned to this bin (2):
- unitig_744.g24269
- unitig_744.g24271

MapMan bin: Protein modification > glycosylation > C-linked glycosylation > C-glucosyltransferase (CGT)
Identifier: 18.1.3.1
Parent bin: Protein modification > glycosylation > C-linked glycosylation
